Pathway: O-Antigen nucleotide sugar biosynthesis - Amycolatopsis nalaikhensis
KEGG pathway anw00541
Organism: Amycolatopsis nalaikhensis (Prokaryotes > Bacteria > Actinomycetota > Amycolatopsis)
The steps and any description are KEGG's general ones. This genome's genes are matched to them by orthology.
Only part of this genome's gene assignments is listed here.
Class: Metabolism > Glycan biosynthesis and metabolism

dTDP-L-Rha biosynthesis, Glc-1P => dTDP-L-Rha (module M00793, complete in this genome)
Step 1: D-Glucose 1-phosphate => dTDP-glucose. dTTP + D-Glucose 1-phosphate <=> Diphosphate + dTDP-glucose (R02328, EC 2.7.7.24). Catalysed by glucose-1-phosphate thymidylyltransferase: rfbA (QP939_09505).
Step 2: dTDP-glucose => dTDP-4-oxo-6-deoxy-D-glucose. dTDP-glucose <=> dTDP-4-oxo-6-deoxy-D-glucose + H2O (R06513, EC 4.2.1.46). Catalysed by dTDP-glucose 4,6-dehydratase: rfbB (QP939_07515).
Step 3: dTDP-4-oxo-6-deoxy-D-glucose => dTDP-4-dehydro-beta-L-rhamnose. Reaction R06514.
Step 4: dTDP-4-dehydro-beta-L-rhamnose => dTDP-L-rhamnose. dTDP-L-rhamnose + NADP+ <=> dTDP-4-dehydro-beta-L-rhamnose + NADPH + H+ (R02777, EC 1.1.1.133). Catalysed by dTDP-4-dehydrorhamnose reductase: rfbD (QP939_07510).

Further reactions
- UDP-N-acetyl-alpha-D-glucosamine => UDP-2-acetamido-2,6-dideoxy-beta-L-arabino-hexos-4-ulose. UDP-N-acetyl-alpha-D-glucosamine <=> UDP-2-acetamido-2,6-dideoxy-beta-L-arabino-hexos-4-ulose + H2O (R09697, EC 4.2.1.115). Catalysed by UDP-N-acetylglucosamine 4,6-dehydratase: pseB (QP939_12330).
- Sedoheptulose 7-phosphate <=> D-glycero-beta-D-manno-Heptose 7-phosphate (R05645, EC 5.3.1.28). Catalysed by D-sedoheptulose 7-phosphate isomerase: QP939_36390.
- Sedoheptulose 7-phosphate <=> D-glycero-alpha-D-manno-Heptose 7-phosphate (R09769, EC 5.3.1.28). Catalysed by D-sedoheptulose 7-phosphate isomerase: QP939_36390.
- UDP-N-acetyl-alpha-D-glucosamine <=> UDP-N-acetyl-D-mannosamine (R00420, EC 5.1.3.14). Catalysed by UDP-N-acetylglucosamine 2-epimerase (non-hydrolysing): QP939_16240.
- N-Acetyl-alpha-D-glucosamine 1-phosphate => UDP-N-acetyl-alpha-D-glucosamine. UTP + N-Acetyl-alpha-D-glucosamine 1-phosphate <=> Diphosphate + UDP-N-acetyl-alpha-D-glucosamine (R00416, EC 2.7.7.23). Catalysed by bifunctional UDP-N-acetylglucosamine pyrophosphorylase / glucosamine-1-phosphate N-acetyltransferase: glmU (QP939_21405).

Modules complete in this genome
- dTDP-L-Rha biosynthesis, Glc-1P => dTDP-L-Rha (M00793)
